Organism: Amycolatopsis umgeniensis. Proteins placed by automatic annotation (unreviewed entries).

Sub-pathway: carbamoyl phosphate from L-arginine
Step 1 of 2: arginine deiminase (EC 3.5.3.6). Genes: arcA (HDA45_004349, A0A841B6S3)
  L-arginine + H2O = L-citrulline + NH4(+) [RHEA:19597]

Pathway: L-arginine degradation via ADI pathway (amino-acid degradation) in Amycolatopsis umgeniensis.
